9925 (GEMsforTrophicLevels): Transport reactions (part 13 of 20)
Organism: Capra hircus
4160 reactions and 635 genes.

reaction | equation | compartment | EC | gene rule | PMID
HMR_6388 | Pi [endoplasmic reticulum] + PPi [cytosol] <-> Pi [cytosol] + PPi [endoplasmic reticulum] | several | - | - | 8691743
HMR_6425 | alpha-tocotrienol [cytosol] <-> alpha-tocotrienol [endoplasmic reticulum] | several | - | - | -
HMR_6430 | 13-carboxy-alpha-tocotrienol [endoplasmic reticulum] -> 13-carboxy-alpha-tocotrienol [cytosol] | several | - | - | -
HMR_6431 | 13-carboxy-alpha-tocotrienol [cytosol] -> 13-carboxy-alpha-tocotrienol [mitochondria] | several | - | - | -
HMR_6445 | 13-carboxy-gamma-tocotrienol [endoplasmic reticulum] -> 13-carboxy-gamma-tocotrienol [cytosol] | several | - | - | -
HMR_6446 | 13-carboxy-gamma-tocotrienol [cytosol] -> 13-carboxy-gamma-tocotrienol [mitochondria] | several | - | - | -
HMR_6463 | gamma-tocopherol [cytosol] <-> gamma-tocopherol [endoplasmic reticulum] | several | - | - | -
HMR_6468 | 13-carboxy-gamma-tocopherol [cytosol] <-> 13-carboxy-gamma-tocopherol [endoplasmic reticulum] | several | - | - | -
HMR_6475 | alpha-tocopherol [cytosol] <-> alpha-tocopherol [endoplasmic reticulum] | several | - | - | -
HMR_6480 | 13-carboxy-alpha-tocopherol [endoplasmic reticulum] -> 13-carboxy-alpha-tocopherol [cytosol] | several | - | - | -
HMR_6481 | 13-carboxy-alpha-tocopherol [cytosol] -> 13-carboxy-alpha-tocopherol [mitochondria] | several | - | - | -
HMR_7257: HMR 7257 | dolichyl-phosphate [endoplasmic reticulum] -> dolichyl-phosphate [cytosol] | several | - | - | -
HMR_7262 | dolichol [cytosol] <-> dolichol [endoplasmic reticulum] | several | - | - | -
HMR_7272 | dolichyl-phosphate-D-mannose [cytosol] -> dolichyl-phosphate-D-mannose [endoplasmic reticulum] | several | - | - | -
HMR_7273 | G00006 [cytosol] -> G00006 [endoplasmic reticulum] | several | - | - | -
HMR_7766 | SAM [cytosol] <-> SAM [endoplasmic reticulum] | several | - | - | -
HMR_7768 | SAH [cytosol] <-> SAH [endoplasmic reticulum] | several | - | - | -
HMR_7772 | NAD+ [endoplasmic reticulum] -> NAD+ [cytosol] | several | - | - | -
HMR_7776 | NADH [cytosol] -> NADH [endoplasmic reticulum] | several | - | - | -
HMR_7778 | NADP+ [endoplasmic reticulum] -> NADP+ [cytosol] | several | - | - | -
HMR_7780 | NADPH [cytosol] -> NADPH [endoplasmic reticulum] | several | - | - | -
HMR_7784 | AMP [cytosol] <-> AMP [endoplasmic reticulum] | several | - | - | -
HMR_7789 | FADH2 [cytosol] -> FADH2 [endoplasmic reticulum] | several | - | - | -
HMR_7791 | FAD [endoplasmic reticulum] -> FAD [cytosol] | several | - | - | -
HMR_7929 | 11-deoxycortisol [cytosol] <-> 11-deoxycortisol [endoplasmic reticulum] | several | - | - | -
HMR_7933 | 11-deoxycorticosterone [cytosol] <-> 11-deoxycorticosterone [endoplasmic reticulum] | several | - | - | -
HMR_7947: HMR 7947 | pregnenolone sulfate [cytosol] <-> pregnenolone sulfate [endoplasmic reticulum] | several | - | - | -
HMR_7953 | dehydroepiandrosterone [cytosol] <-> dehydroepiandrosterone [endoplasmic reticulum] | several | - | - | -
HMR_7956 | testosterone [cytosol] <-> testosterone [endoplasmic reticulum] | several | - | - | -
HMR_7960 | 6beta-hydroxytestosterone [cytosol] <-> 6beta-hydroxytestosterone [endoplasmic reticulum] | several | - | - | -
HMR_7963 | estrone-glucuronide [cytosol] <-> estrone-glucuronide [endoplasmic reticulum] | several | - | - | -
HMR_7966 | androsterone-glucuronide [cytosol] <-> androsterone-glucuronide [endoplasmic reticulum] | several | - | - | -
HMR_7969 | estradiol-17beta [cytosol] <-> estradiol-17beta [endoplasmic reticulum] | several | - | - | -
HMR_7981 | etiocholan-3alpha-ol-17-one 3-glucuronide [cytosol] <-> etiocholan-3alpha-ol-17-one 3-glucuronide [endoplasmic reticulum] | several | - | - | -
HMR_7983 | estriol [cytosol] <-> estriol [endoplasmic reticulum] | several | - | - | -
HMR_7985 | 16-glucuronide-estriol [cytosol] <-> 16-glucuronide-estriol [endoplasmic reticulum] | several | - | - | -
HMR_7988 | 5-alpha-dihydrotestosterone [cytosol] <-> 5-alpha-dihydrotestosterone [endoplasmic reticulum] | several | - | - | -
HMR_7989 | 5alpha-dihydrotestosterone-glucuronide [cytosol] <-> 5alpha-dihydrotestosterone-glucuronide [endoplasmic reticulum] | several | - | - | -
HMR_8030 | N6,N6,N6-trimethyl-L-lysine [endoplasmic reticulum] -> N6,N6,N6-trimethyl-L-lysine [cytosol] | several | - | - | -
TMLYStd: Transport of N6, N6, N6-Trimethyl-L-Lysine, Diffusion | N6,N6,N6-trimethyl-L-lysine [cytosol] <-> N6,N6,N6-trimethyl-L-lysine [extracellular] | several | - | - | -
HMR_8058 | ebastine [cytosol] <-> ebastine [endoplasmic reticulum] | several | - | - | -
HMR_8060 | hydroxylated-ebastine [cytosol] <-> hydroxylated-ebastine [endoplasmic reticulum] | several | - | - | -
HMR_8234 | sphingosine-1-phosphate [cytosol] <-> sphingosine-1-phosphate [endoplasmic reticulum] | several | - | - | -
HMR_8236 | sphingosine [cytosol] <-> sphingosine [endoplasmic reticulum] | several | - | - | -
HMR_8239 | sphinganine-1-phosphate [cytosol] <-> sphinganine-1-phosphate [endoplasmic reticulum] | several | - | - | -
HMR_8347 | L-gulono-1,4-lactone [cytosol] -> L-gulono-1,4-lactone [endoplasmic reticulum] | several | - | - | -
HMR_8350 | D-glucurono-6,3-lactone [cytosol] <-> D-glucurono-6,3-lactone [endoplasmic reticulum] | several | - | - | -
HMR_8351 | L-gulonate [endoplasmic reticulum] -> L-gulonate [cytosol] | several | - | - | -
HMR_8358 | acetaldehyde [cytosol] <-> acetaldehyde [endoplasmic reticulum] | several | - | - | -
HMR_8382 | glucosaminyl-acylphosphatidylinositol [cytosol] -> glucosaminyl-acylphosphatidylinositol [endoplasmic reticulum] | several | - | - | -
HMR_8594 | androsterone [cytosol] <-> androsterone [endoplasmic reticulum] | several | - | - | -
HMR_8651 | carbamoyl-phosphate [cytosol] + Pi [cytosol] + PPi [cytosol] <-> carbamoyl-phosphate [endoplasmic reticulum] + Pi [endoplasmic reticulum] + PPi [endoplasmic reticulum] | several | - | - | -
HMR_8681 | corticosterone [cytosol] <-> corticosterone [endoplasmic reticulum] | several | - | - | -
HMR_8715 | retinoyl-glucuronide [endoplasmic reticulum] -> retinoyl-glucuronide [cytosol] | several | - | - | -
HMR_8714 | retinoyl-glucuronide [cytosol] -> retinoyl-glucuronide [extracellular] | several | - | - | -
HMR_8716 | 13-cis-retinoate [cytosol] -> 13-cis-retinoate [endoplasmic reticulum] | several | - | - | -
HMR_8719 | 13-cis-retinoyl-glucuronide [endoplasmic reticulum] -> 13-cis-retinoyl-glucuronide [cytosol] | several | - | - | -
HMR_8718 | 13-cis-retinoyl-glucuronide [cytosol] -> 13-cis-retinoyl-glucuronide [extracellular] | several | - | - | -
HMR_8851 | testosterone glucuronide [cytosol] <-> testosterone glucuronide [endoplasmic reticulum] | several | - | - | -
HMR_8855 | thromboxane A2 [cytosol] <-> thromboxane A2 [endoplasmic reticulum] | several | - | - | -
HMR_8906 | 4-hydroxy-17beta-estradiol [cytosol] <-> 4-hydroxy-17beta-estradiol [endoplasmic reticulum] | several | - | - | -
HMR_8919 | mannose [endoplasmic reticulum] -> mannose [cytosol] | several | - | - | -
HMR_8921 | methanol [cytosol] <-> methanol [endoplasmic reticulum] | several | - | - | -
HMR_9625: HMR 9625 | 1,2-diacylglycerol-LD-PE pool [endoplasmic reticulum] -> 1,2-diacylglycerol-LD-PE pool [cytosol] | several | - | - | -
HMR_9627: HMR 9627 | LacCer pool [endoplasmic reticulum] <-> LacCer pool [cytosol] | several | - | - | -
HMR_9640: HMR 9640 | LacCer pool [cytosol] <-> LacCer pool [extracellular] | several | - | - | -
HMR_8202 | LacCer pool [cytosol] <-> LacCer pool [lysosome] | several | - | - | -
HMR_8145 | LacCer pool [cytosol] <-> LacCer pool [Golgi apparatus] | several | - | - | -
HMR_9628: HMR 9628 | GSSG [endoplasmic reticulum] <-> GSSG [cytosol] | several | - | - | -
GTHOXti2: Oxidized Glutathione Irreversible Active Transport (Rbc) | ATP [cytosol] + GSSG [cytosol] + H2O [cytosol] -> ADP [cytosol] + GSSG [extracellular] + H+ [cytosol] + Pi [cytosol] | several | - | - | 21749716
HMR_9629: HMR 9629 | gpi_sig [endoplasmic reticulum] <-> gpi_sig [cytosol] | several | - | - | -
HMR_9635: HMR 9635 | gpi_sig [cytosol] <-> gpi_sig [extracellular] | several | - | - | -
HMR_9630: HMR 9630 | m3gacpail_prot heparan sulfate [endoplasmic reticulum] <-> m3gacpail_prot heparan sulfate [cytosol] | several | - | - | -
HMR_9658: HMR 9658 | m3gacpail_prot heparan sulfate [cytosol] <-> m3gacpail_prot heparan sulfate [extracellular] | several | - | - | -
HMR_9631: HMR 9631 | mem2emgacpail_prot heparan sulfate [endoplasmic reticulum] <-> mem2emgacpail_prot heparan sulfate [cytosol] | several | - | - | -
HMR_9663: HMR 9663 | mem2emgacpail_prot heparan sulfate [cytosol] <-> mem2emgacpail_prot heparan sulfate [extracellular] | several | - | - | -
HMR_9632 | dem2emgacpail_prot heparan sulfate [endoplasmic reticulum] <-> dem2emgacpail_prot heparan sulfate [cytosol] | several | - | - | -
HMR_9654 | dem2emgacpail_prot heparan sulfate [cytosol] <-> dem2emgacpail_prot heparan sulfate [extracellular] | several | - | - | -
HMR_9633 | dgpi_prot heparan sulfate [endoplasmic reticulum] <-> dgpi_prot heparan sulfate [cytosol] | several | - | - | -
HMR_9653 | dgpi_prot heparan sulfate [cytosol] <-> dgpi_prot heparan sulfate [extracellular] | several | - | - | -
HMR_9634: HMR 9634 | ethanolamine-phosphate [endoplasmic reticulum] <-> ethanolamine-phosphate [cytosol] | several | - | - | -
ETHAMPtr: Transport of Ethanolamine Phosphate | ethanolamine-phosphate [extracellular] <-> ethanolamine-phosphate [cytosol] | several | - | - | -
HMR_9716: HMR 9716 | deoxycholoyl-CoA [endoplasmic reticulum] <-> deoxycholoyl-CoA [cytosol] | several | - | - | -
HMR_1836 | deoxycholoyl-CoA [cytosol] <-> deoxycholoyl-CoA [peroxisome] | several | - | - | -
HMR_9724 | phosphatidate-LD-PC pool [endoplasmic reticulum] -> phosphatidate-LD-PC pool [cytosol] | several | - | - | -
HMR_9732 | glycophosphatidylinositol-(GPI)-anchored-protein-precursor [endoplasmic reticulum] <-> glycophosphatidylinositol-(GPI)-anchored-protein-precursor [cytosol] | several | - | - | -
HMR_9731 | glycophosphatidylinositol-(GPI)-anchored-protein-precursor [cytosol] <-> glycophosphatidylinositol-(GPI)-anchored-protein-precursor [extracellular] | several | - | - | -
10FTHFtm: 10-Formyltetrahydrofolate Mitochondrial Transport via Diffusion | 10-formyl-THF [cytosol] <-> 10-formyl-THF [mitochondria] | several | - | - | 11375437
5HTRPVESSEC: 5-Hydroxy-L-Tryptophan Secretion via Secretory Vesicle (ATP Driven) | 5-hydroxy-L-tryptophan [cytosol] + ATP [cytosol] + H2O [cytosol] -> 5-hydroxy-L-tryptophan [extracellular] + ADP [cytosol] + H+ [cytosol] + Pi [cytosol] | several | 1.13.11.52 | SLC18A1 or SLC18A2 | 12827358, 15383652
7DHCHSTEROLtr: Cholesterol Precursor Intracellular Transport | provitamin D3 [endoplasmic reticulum] <-> provitamin D3 [cytosol] | several | - | - | -
7DHCHSTEROLt: Transport of Cholesta-5, 7-Dien-3Beta-Ol, Active Transport | ATP [cytosol] + H2O [cytosol] + provitamin D3 [cytosol] -> ADP [cytosol] + H+ [cytosol] + Pi [cytosol] + provitamin D3 [extracellular] | several | 3.1.1.4 | - | -
7DHCHSTEROLtd: Transport of Cholesta-5, 7-Dien-3Beta-Ol, Diffusion | provitamin D3 [cytosol] <-> provitamin D3 [extracellular] | several | 3.1.1.4 | - | -
ACCOAtr: Acetyl Coenzyme A Transport | acetyl-CoA [cytosol] <-> acetyl-CoA [endoplasmic reticulum] | several | - | SLC33A1 | -
ADRNCOAtx: Fatty Acid Intracellular Transport | (7Z,10Z,13Z,16Z)-docosatetraenoyl-CoA [cytosol] <-> (7Z,10Z,13Z,16Z)-docosatetraenoyl-CoA [peroxisome] | several | - | - | -
ADRNLPVESSEC: Adrenaline Secretion via Secretory Vesicle (ATP Driven) | adrenaline [cytosol] + ATP [cytosol] + H2O [cytosol] -> ADP [cytosol] + adrenaline [extracellular] + H+ [cytosol] + Pi [cytosol] | several | - | SLC18A1 or SLC18A2 | 12827358, 15383652
ATPasel: V-Type ATPase, H+ Transporting, Lysosomal | ATP [cytosol] + H2O [cytosol] -> ADP [cytosol] + H+ [lysosome] + Pi [cytosol] | several | 3.6.3.14 | (((ENSCHIG00000020531 or ENSCHIG00000023731) and ATP6V0B and ATP6V0D2 and ATP6V0C and ATP6V0A4) or ((ENSCHIG00000020531 or ENSCHIG00000023731) and ATP6V0A2 and ATP6V0B and ATP6V0D2 and ATP6V0C) or ((ENSCHIG00000020531 or ENSCHIG00000023731) and ATP6V0B and ATP6V0D1 and ATP6V0C and ATP6V0A4) or ((ENSCHIG00000020531 or ENSCHIG00000023731) and ATP6V0B and ATP6V0D2 and ATP6V0C and ATP6V0A1) or ((ENSCHIG00000020531 or ENSCHIG00000023731) and ATP6V0B and ATP6V0D1 and ATP6V0C and ATP6V0A1) or ((ENSCHIG00000020531 or ENSCHIG00000023731) and ATP6V0B and ATP6V0D1 and TCIRG1 and ATP6V0C) or ((ENSCHIG00000020531 or ENSCHIG00000023731) and ATP6V0A2 and ATP6V0B and ATP6V0D1 and ATP6V0C) or ((ENSCHIG00000020531 or ENSCHIG00000023731) and ATP6V0B and TCIRG1 and ATP6V0D2 and ATP6V0C)) and (((ATP6V1D or LOC102185906 or ENSCHIG00000025227) and ATP6V1E2 and ATP6V1F and ATP6V1B1 and ATP6V1G1 and ATP6V1H and ATP6V1C1 and ATP6V1A) or ((ATP6V1D or LOC102185906 or ENSCHIG00000025227) and ATP6V1E2 and ATP6V1F and ATP6V1G1 and ATP6V1H and ATP6V1B2 and ATP6V1C2 and ATP6V1A) or ((ATP6V1D or LOC102185906 or ENSCHIG00000025227) and ATP6V1F and ATP6V1G1 and ATP6V1H and ATP6V1B2 and ATP6V1C1 and ATP6V1A and ATP6V1E1) or ((ATP6V1D or LOC102185906 or ENSCHIG00000025227) and ATP6V1F and ATP6V1B1 and ATP6V1G1 and ATP6V1H and ATP6V1C1 and ATP6V1A and ATP6V1E1) or ((ATP6V1D or LOC102185906 or ENSCHIG00000025227) and ATP6V1E2 and ATP6V1F and ATP6V1H and ATP6V1B2 and ATP6V1C1 and ATP6V1A) or ((ATP6V1D or LOC102185906 or ENSCHIG00000025227) and ATP6V1E2 and ATP6V1F and ATP6V1H and ATP6V1B2 and ATP6V1C2 and ATP6V1A) or ((ATP6V1D or LOC102185906 or ENSCHIG00000025227) and ATP6V1F and ATP6V1H and ATP6V1B2 and ATP6V1C1 and ATP6V1A and ATP6V1E1) or ((ATP6V1D or LOC102185906 or ENSCHIG00000025227) and ATP6V1F and ATP6V1G3 and ATP6V1B1 and ATP6V1H and ATP6V1C1 and ATP6V1A and ATP6V1E1) or ((ATP6V1D or LOC102185906 or ENSCHIG00000025227) and ATP6V1E2 and ATP6V1F and ATP6V1G3 and ATP6V1H and ATP6V1B2 and ATP6V1C2 and ATP6V1A) or ((ATP6V1D or LOC102185906 or ENSCHIG00000025227) and ATP6V1F and ATP6V1B1 and ATP6V1H and ATP6V1C2 and ATP6V1A and ATP6V1E1) or ((ATP6V1D or LOC102185906 or ENSCHIG00000025227) and ATP6V1E2 and ATP6V1F and ATP6V1B1 and ATP6V1H and ATP6V1C2 and ATP6V1A) or ((ATP6V1D or LOC102185906 or ENSCHIG00000025227) and ATP6V1F and ATP6V1B1 and ATP6V1H and ATP6V1C1 and ATP6V1A and ATP6V1E1) or ((ATP6V1D or LOC102185906 or ENSCHIG00000025227) and ATP6V1E2 and ATP6V1F and ATP6V1G3 and ATP6V1H and ATP6V1B2 and ATP6V1C1 and ATP6V1A) or ((ATP6V1D or LOC102185906 or ENSCHIG00000025227) and ATP6V1F and ATP6V1G3 and ATP6V1H and ATP6V1B2 and ATP6V1C1 and ATP6V1A and ATP6V1E1) or ((ATP6V1D or LOC102185906 or ENSCHIG00000025227) and ATP6V1E2 and ATP6V1F and ATP6V1B1 and ATP6V1H and ATP6V1C1 and ATP6V1A) or ((ATP6V1D or LOC102185906 or ENSCHIG00000025227) and ATP6V1E2 and ATP6V1F and ATP6V1G3 and ATP6V1B1 and ATP6V1H and ATP6V1C1 and ATP6V1A) or ((ATP6V1D or LOC102185906 or ENSCHIG00000025227) and ATP6V1F and ATP6V1G3 and ATP6V1H and ATP6V1B2 and ATP6V1C2 and ATP6V1A and ATP6V1E1) or ((ATP6V1D or LOC102185906 or ENSCHIG00000025227) and ATP6V1F and ATP6V1H and ATP6V1B2 and ATP6V1C2 and ATP6V1A and ATP6V1E1) or ((ATP6V1D or LOC102185906 or ENSCHIG00000025227) and ATP6V1F and ATP6V1G3 and ATP6V1B1 and ATP6V1H and ATP6V1C2 and ATP6V1A and ATP6V1E1) or ((ATP6V1D or LOC102185906 or ENSCHIG00000025227) and ATP6V1E2 and ATP6V1F and ATP6V1G3 and ATP6V1B1 and ATP6V1H and ATP6V1C2 and ATP6V1A) or ((ATP6V1D or LOC102185906 or ENSCHIG00000025227) and ATP6V1E2 and ATP6V1F and ATP6V1B1 and ATP6V1G1 and ATP6V1H and ATP6V1C2 and ATP6V1A) or ((ATP6V1D or LOC102185906 or ENSCHIG00000025227) and ATP6V1F and ATP6V1B1 and ATP6V1G1 and ATP6V1H and ATP6V1C2 and ATP6V1A and ATP6V1E1) or ((ATP6V1D or LOC102185906 or ENSCHIG00000025227) and ATP6V1F and ATP6V1G1 and ATP6V1H and ATP6V1B2 and ATP6V1C2 and ATP6V1A and ATP6V1E1) or ((ATP6V1D or LOC102185906 or ENSCHIG00000025227) and ATP6V1E2 and ATP6V1F and ATP6V1G1 and ATP6V1H and ATP6V1B2 and ATP6V1C1 and ATP6V1A)) | 10224039, 12628346
BVITEt: Beta-Tocopherol (Vit. E) Transport | Beta-Tocopherol [extracellular] -> Beta-Tocopherol [cytosol] | several | - | - | -
BZt: Benzoate Transport (Diffusion) | benzoate [extracellular] <-> benzoate [cytosol] | several | 3.5.1.6 | - | -
BZtr: Benzene Transporter, Endoplasmic Reticulum | benzoate [cytosol] <-> benzoate [endoplasmic reticulum] | several | - | - | -
BZtm: Intracellular Transport of Benzoate | benzoate [cytosol] <-> benzoate [mitochondria] | several | - | - | -
CDPDAGtm: Intracellular Transport | CDP-diacylglycerol-LD-PI pool [cytosol] <-> CDP-diacylglycerol-LD-PI pool [mitochondria] | several | 1.1.1.197 | - | -
CLPNDCOAtx: Fatty Acid Intracellular Transport | (7Z,10Z,13Z,16Z,19Z)-docosapentaenoyl-CoA [cytosol] <-> (7Z,10Z,13Z,16Z,19Z)-docosapentaenoyl-CoA [peroxisome] | several | - | - | -
CO2tn: CO2 Nuclear Transport via Diffusion | CO2 [nucleus] <-> CO2 [cytosol] | several | - | - | -
CRMPte: Crmp Hs Transport | ceramide-1P pool [cytosol] <-> ceramide-1P pool [extracellular] | several | 2.7.7.15 | - | 15585321
CRNtx: Carnitine Transport Peroxisome to Mitochondria | 4,8-dimethylnonanoylcarnitine [peroxisome] <-> 4,8-dimethylnonanoylcarnitine [mitochondria] | several | - | - | 12814641, 15464416
DAG_HSter: Transport of Diacylglycerol, Endoplasmatic Reticulum | 1,2-diacylglycerol-LD-TAG pool [endoplasmic reticulum] -> 1,2-diacylglycerol-LD-TAG pool [cytosol] | several | 3.5.4.4 | - | -
DHFtm: Dihydrofolate Reversible Mitochondrial Transport | dihydrofolate [cytosol] <-> dihydrofolate [mitochondria] | several | 2.8.2.2 | - | 11375437
FRDPtc: Lipid, Flip-Flop Intracellular Transport | farnesyl-PP [peroxisome] <-> farnesyl-PP [cytosol] | several | 6.3.2.17 | - | 12840657
FRDPtcr: Transport of Farnesyl Diphosphate into the Endoplasmic Reticulum | farnesyl-PP [cytosol] <-> farnesyl-PP [endoplasmic reticulum] | several | - | - | -
FRDPtr: Lipid, Flip-Flop Intracellular Transport | farnesyl-PP [peroxisome] <-> farnesyl-PP [endoplasmic reticulum] | several | 6.3.2.17 | - | 12121718, 12840657, 14713247
FUCFUC12GAL14ACGLCGALGLUSIDEte: Blood Group Intracellular Transport | Ley Glycolipid [extracellular] <-> Ley Glycolipid [cytosol] | several | - | - | -
FUCFUC12GAL14ACGLCGALGLUSIDEtg: Blood Group Intracellular Transport | Ley Glycolipid [Golgi apparatus] <-> Ley Glycolipid [cytosol] | several | - | - | -
FUCFUCGALACGLCGALGLUSIDEte: Blood Group Intracellular Transport | Leb Glycolipid [extracellular] <-> Leb Glycolipid [cytosol] | several | - | - | -
FUCFUCGALACGLCGALGLUSIDEtg: Blood Group Intracellular Transport | Leb Glycolipid [Golgi apparatus] <-> Leb Glycolipid [cytosol] | several | 3.2.1.51 | - | -
GALGLUSIDEtg: Transport of Galactosyl Glucosyl Ceramide | Galactosyl Glucosyl Ceramide [cytosol] <-> Galactosyl Glucosyl Ceramide [Golgi apparatus] | several | 3.2.1.23 | - | -
GALGLUSIDEtl: Transport of Galactosyl Glucosyl Ceramide | Galactosyl Glucosyl Ceramide [cytosol] <-> Galactosyl Glucosyl Ceramide [lysosome] | several | 3.2.1.23 | - | -
GDPtg: Transport of Guanosine-5'-Diphosphate | GDP [cytosol] <-> GDP [Golgi apparatus] | several | 2.1.2.10 | - | -
GLYC_St: Secretion of L-Glycerate | (S)-Glycerate [cytosol] -> (S)-Glycerate [extracellular] | several | 1.2.3.5 | - | 9604805
HDD2COAtx: Transport of Trans-Hexadec-2-Enoyl Coenzyme A | (2E)-hexadecenoyl-CoA [cytosol] <-> (2E)-hexadecenoyl-CoA [peroxisome] | several | - | - | -
HKt: H+/K+ Gastric/Non-Gastric P-ATPase And ABC ATPase | ATP [cytosol] + H2O [cytosol] + K+ [extracellular] -> ADP [cytosol] + H+ [extracellular] + K+ [cytosol] + Pi [cytosol] | several | 3.6.3.10 | ATP4B and ATP4A | 2160952, 7900835
HMGCOAtx: Hydroxymethylglutaryl Coenzyme A Reversible Peroxisomal Transport | HMG-CoA [cytosol] <-> HMG-CoA [peroxisome] | several | - | - | 14713247
HRETNtn: 4-Hydroxyretinoic Acid Transport, Nuclear | 4-hydroxyretinoic acid [cytosol] <-> 4-hydroxyretinoic acid [nucleus] | several | - | - | 1503811
Htr: H Transporter, Endoplasmic Reticulum | H+ [cytosol] <-> H+ [endoplasmic reticulum] | several | - | - | -
Htx: H Transporter, Peroxisome | H+ [cytosol] <-> H+ [peroxisome] | several | - | - | -
HXANtl: Hypoxanthine Faciliated Transport from Lysosome | hypoxanthine [lysosome] <-> hypoxanthine [cytosol] | several | - | SLC29A3 | 12838422, 15701636, 2925670
HMR_4848 | hypoxanthine [cytosol] <-> hypoxanthine [extracellular] | several | - | SLC29A2 | 12838422, 168203, 3728675, 8438778, 12006583, 14747464, 16595656, 17187757, 17279066, 6778226, 7479738, 7419607, 1260500
HMR_8754 | hypoxanthine [cytosol] -> hypoxanthine [peroxisome] | several | - | - | -
INStl: Transport of Inosine, Faciliated, Lysosomal | inosine [lysosome] <-> inosine [cytosol] | several | - | SLC29A3 | 12838422, 15701636, 2925670
HMR_4844 | adenosine [cytosol] + inosine [extracellular] <-> adenosine [extracellular] + inosine [cytosol] | several | 2.3.1.85 | FASN | 1550832, 8438778
HMR_4845 | adenosine [extracellular] + Na+ [extracellular] -> adenosine [cytosol] + Na+ [cytosol] | several | - | SLC28A1 or SLC28A3 or SLC28A2 | 12856181, 10772724
HMR_5032 | adenosine [cytosol] <-> adenosine [extracellular] | several | - | SLC29A4 or SLC29A1 or SLC29A2 | 12838422, 12006583, 14747464, 16595656, 17187757, 17279066, 7479738
HMR_6355 | adenosine [extracellular] + 2 Na+ [extracellular] -> adenosine [cytosol] + 2 Na+ [cytosol] | several | - | SLC28A3 | 12856181
HMR_5031 | adenosine [cytosol] <-> adenosine [mitochondria] | several | - | SLC29A1 | 12838422, 12006583, 14747464, 16595656, 17187757, 17279066, 7479738
HMR_7714 | adenosine [cytosol] <-> adenosine [lysosome] | several | - | SLC29A3 | -
ADNCNT3tc: Adenosine Transport Cnt3 | adenosine [extracellular] + H+ [extracellular] <-> adenosine [cytosol] + H+ [cytosol] | several | - | SLC29A4 or SLC28A3 | -
HMR_5042 | inosine [cytosol] <-> inosine [extracellular] | several | - | SLC29A1 or SLC29A2 | 12838422, 12006583, 14747464, 16595656, 17187757, 17279066, 7479738
HMR_6353 | inosine [extracellular] + Na+ [extracellular] -> inosine [cytosol] + Na+ [cytosol] | several | - | SLC28A3 or SLC28A2 | 12856181, 10772724
HMR_8910 | inosine [cytosol] <-> inosine [mitochondria] | several | - | SLC29A1 | -
INSt2: Inosine Transport in via Proton Symport, Reversible | H+ [extracellular] + inosine [extracellular] <-> H+ [cytosol] + inosine [cytosol] | several | - | SLC28A3 | -
HMR_6357 | inosine [extracellular] + 2 Na+ [extracellular] -> inosine [cytosol] + 2 Na+ [cytosol] | several | - | SLC28A3 | 12856181
IPDPtr: Isopentenyl Diphosphate Transport, Endoplasmatic Reticulum | isopentenyl-pPP [endoplasmic reticulum] <-> isopentenyl-pPP [cytosol] | several | 5.3.3.2 | - | 11111079
HMR_3948 | isopentenyl-pPP [cytosol] <-> isopentenyl-pPP [peroxisome] | several | - | - | -
LCTStg: Lactose Transport from Golgi to Extracellular (Via Vesicle) | lactose [Golgi apparatus] -> lactose [extracellular] | several | 1.14.13.9 | - | -
LIPOti: Transport of Lipoate  via Sodium Symport | ATP [cytosol] + H2O [cytosol] + lipoic acid [extracellular] + Na+ [extracellular] -> ADP [cytosol] + H+ [cytosol] + lipoic acid [cytosol] + Na+ [cytosol] + Pi [cytosol] | several | - | SLC5A6 | 10329687, 10334869, 12646417, 15561972, 9516450
LPCHOLt: Lysophosphatidylcholine Transport | 2-lysolecithin pool [extracellular] <-> 2-lysolecithin pool [cytosol] | several | - | - | 9430701
MAGt: Monoacylglycerol 2 Transport | 1-acylglycerol-3P pool [extracellular] <-> 1-acylglycerol-3P pool [cytosol] | several | 1.2.1.5 | - | 10344773
NAt: Sodium Transport (Uniport) | Na+ [extracellular] <-> Na+ [cytosol] | several | - | SLC5A1 or SLC5A5 | 10893432, 11024018, 11034615, 12679487, 12748858, 1372904, 15546855, 2490366, 7537337, 7789985, 8063771, 8559252, 8806637, 9341168
NAt5: Sodium/Ammonium Proton Antiporter | Na+ [cytosol] + NH4+ [extracellular] <-> Na+ [extracellular] + NH4+ [cytosol] | several | - | SLC9A2 or SLC9A3 or SLC9A1 | 10444453, 12845533, 2536298, 2581505, 7631746, 8199403, 8595899
NH4t3r: Transport of Ammonium ion via Proton Antiport | H+ [extracellular] + NH4+ [cytosol] <-> H+ [cytosol] + NH4+ [extracellular] | several | 2.7.4.6 | RHBG or RHAG | 10444453, 11024028, 12920597, 1417776, 14966114, 15284342, 8595899
NH4tn: Transport of Ammonium ion, Nuclear | NH4+ [cytosol] <-> NH4+ [nucleus] | several | - | - | -
NH4tp: Transport of Ammonium ion, Peroxisomal | NH4+ [cytosol] <-> NH4+ [peroxisome] | several | 2.7.4.6 | - | -
OCCOAtx: Fatty Acid Intracellular Transport | octanoyl-CoA [cytosol] <-> octanoyl-CoA [peroxisome] | several | - | - | -
ORETNtn: 4-Oxo-Retinoic Acid Transport, Nuclear | 4-oxo-13-cis-retinoate [cytosol] <-> 4-oxo-13-cis-retinoate [nucleus] | several | - | - | 1503811
ORETNtn2: 13-Cis-4-Oxo-Retinoic Acid Transport, Nuclear | 13-cis-oxo-retinoate [cytosol] <-> 13-cis-oxo-retinoate [nucleus] | several | - | - | 1503811
OXAtp: Oxalate Transport Out of Peroxisome | oxalate [peroxisome] -> oxalate [cytosol] | several | 4.1.1.23 | - | 15240345
PA_HSter: Phosphatidate Scramblase | phosphatidate-LD-TAG pool [cytosol] <-> phosphatidate-LD-TAG pool [endoplasmic reticulum] | several | - | - | 10856717
PA_HStg: Phosphatidate Scramblase | phosphatidate-LD-TAG pool [cytosol] <-> phosphatidate-LD-TAG pool [Golgi apparatus] | several | - | - | 10856717
PA_HStn: Phosphatidate Transport, Nuclear | phosphatidate-LD-TAG pool [cytosol] <-> phosphatidate-LD-TAG pool [nucleus] | several | - | - | -
PCFLOPm: Phosphatidylcholine Flippase | ATP [cytosol] + H2O [cytosol] + PC-LD pool [mitochondria] -> ADP [cytosol] + H+ [cytosol] + PC-LD pool [cytosol] + Pi [cytosol] | several | 3.6.3.1 | ATP10A | 10856717, 11353404
HMR_0476 | ATP [cytosol] + H2O [cytosol] + PC-LD pool [cytosol] -> ADP [cytosol] + H+ [cytosol] + PC-LD pool [extracellular] + Pi [cytosol] | several | - | ABCB4 or ABCA1 | 16858612
HMR_0734 | PC-LD pool [cytosol] <-> PC-LD pool [Golgi apparatus] | several | - | - | -
PCHOLHSTDe: Transport of Phosphatidylcholine | PC-LD pool [cytosol] -> PC-LD pool [extracellular] | several | - | - | -
PCHOL_HStn: Phosphatidylcholine Scramblase | PC-LD pool [cytosol] <-> PC-LD pool [nucleus] | several | - | - | -
PHYTt: Fatty Acid Transport via Diffusion | Phytanate [extracellular] <-> Phytanate [cytosol] | several | 1.14.99.1 | - | -
PIter: Phosphate Transport, Endoplasmic Reticulum | Pi [endoplasmic reticulum] <-> Pi [cytosol] | several | - | SLC37A4 | 11879177
PItx: Phosphate Transporter, Peroxisome | Pi [cytosol] <-> Pi [peroxisome] | several | 2.4.1.198 | - | -
PRISTANALtx: Transport of Pristanal, Peroxisomal | 2(S)-pristanal [peroxisome] <-> 2(S)-pristanal [cytosol] | several | - | - | -
PRISTtx: Transport of Pristanic Acid, Peroxisomal | pristanic acid [peroxisome] <-> pristanic acid [cytosol] | several | 1.13.11.27 | - | -
PRISTte: Transport (ATP-Dependent) into Extracellular Space | ATP [cytosol] + H2O [cytosol] + pristanic acid [cytosol] -> ADP [cytosol] + H+ [cytosol] + Pi [cytosol] + pristanic acid [extracellular] | several | - | - | 9831619, 5555776, 23104810
PYAM5Ptm: Pyridoxamine 5'-Phosphate Transport via Diffusion, Mitochondrial | pyridoxamine-phosphate [cytosol] <-> pyridoxamine-phosphate [mitochondria] | several | - | - | 6263901, 7174673
PYDX5Ptm: Pyridoxal 5'-Phosphate Transport via Diffusion, Mitochondrial | pyridoxal-phosphate [cytosol] <-> pyridoxal-phosphate [mitochondria] | several | - | - | 6263901, 7174673
RAtn3: 13-Cis-Retinoic Acid Transport, Nuclear | 13-cis-retinoate [cytosol] <-> 13-cis-retinoate [nucleus] | several | 2.4.2.2 | - | 1503811
RETFAt: Fatty Acid Retinol Efflux | retinyl-ester [cytosol] -> retinyl-ester [extracellular] | several | - | - | 1503811
RETFAt1: Fatty Acid Retinol Efflux (9-Cis) | Fatty Acid 9-Cis-Retinol [cytosol] -> Fatty Acid 9-Cis-Retinol [extracellular] | several | - | - | 1503811
SCP22x: Sterol Carrier Protein 2 | 4,8-Dimethylnonanoyl Coenzyme A [cytosol] <-> 4,8-Dimethylnonanoyl Coenzyme A [peroxisome] | several | 1.5.1.10 | SCP2 | 1703300
Ser_Thrtg: Ser/Thr Transport (from Golgi to Lysosome) | Protein-Linked Serine Or Threonine Residue (O-Glycosylation Site) [Golgi apparatus] <-> Protein-Linked Serine Or Threonine Residue (O-Glycosylation Site) [lysosome] | several | - | - | 10811962, 11161786
THMPPtm: Thiamine Diphosphate Transport in via Anion Antiport, Mitochondria | 2 H2O [mitochondria] + thiamin-PP [cytosol] -> 2 H2O [cytosol] + thiamin-PP [mitochondria] | several | - | - | 12014993
THMTPt: Thiamine Triphosphate Transport in via Anion Antiport | 3 H2O [extracellular] + thiamin-PPP [cytosol] -> 3 H2O [cytosol] + thiamin-PPP [extracellular] | several | - | SLC19A1 | 10542220, 14770311
TMNDNCCOAtx: Fatty Acid Intracellular Transport | (5Z,8Z,11Z,14Z,17Z)-eicosapentaenoyl-CoA [cytosol] <-> (5Z,8Z,11Z,14Z,17Z)-eicosapentaenoyl-CoA [peroxisome] | several | - | - | -
XOL27OHtm: 27 Hydroxy Cholesterol Transport | 26-hydroxycholesterol [endoplasmic reticulum] <-> 26-hydroxycholesterol [mitochondria] | several | - | - | -
XOL27OHtmc: Transport of 26-Hydroxycholesterol, Intracellular | 26-hydroxycholesterol [mitochondria] <-> 26-hydroxycholesterol [cytosol] | several | - | - | -
XOL27OHte: Transport of 26-Hydroxycholesterol, Extracellular Space, within Lipoproteins | 26-hydroxycholesterol [cytosol] -> 26-hydroxycholesterol [extracellular] | several | - | - | 10998465
XOL7AH2tr: Lipid, Flip-Flop Intracellular Transport | 5beta-cholestane-3alpha,7alpha-diol [cytosol] <-> 5beta-cholestane-3alpha,7alpha-diol [endoplasmic reticulum] | several | - | - | 12840657
XOLDIOLONEtm: Lipid, Flip-Flop Intracellular Transport | 7alpha,12alpha-dihydroxycholest-4-en-3-one [mitochondria] <-> 7alpha,12alpha-dihydroxycholest-4-en-3-one [endoplasmic reticulum] | several | - | - | 12840657
HMR_1592 | 7alpha,12alpha-dihydroxycholest-4-en-3-one [endoplasmic reticulum] + ATP [endoplasmic reticulum] + H2O [endoplasmic reticulum] -> 7alpha,12alpha-dihydroxycholest-4-en-3-one [cytosol] + ADP [endoplasmic reticulum] + H+ [endoplasmic reticulum] + Pi [endoplasmic reticulum] | several | - | - | 12543708
HMR_1593 | 7alpha,12alpha-dihydroxycholest-4-en-3-one [cytosol] <-> 7alpha,12alpha-dihydroxycholest-4-en-3-one [endoplasmic reticulum] | several | - | - | 12543708
XOLDIOLONEATP: Transport of 7Alpha, 12Alpha-Dihydroxycholest-4-En-3-One, Active Transport | 7alpha,12alpha-dihydroxycholest-4-en-3-one [cytosol] + ATP [cytosol] + H2O [cytosol] -> ADP [cytosol] + H+ [cytosol] + Pi [cytosol] + 7alpha,12alpha-dihydroxycholest-4-en-3-one [extracellular] | several | - | ABCC11 or ABCC3 or ABCB11 | 19498215
XOLESTte: Cholesterol Ester Transporter | Cholesterol Ester [extracellular] <-> Cholesterol Ester [cytosol] | several | - | - | 12840657
XOLTRI24tc: 24 Trihydroxy Cholesterol Transport | cholest-5-ene-3beta,7alpha,24(S)-triol [endoplasmic reticulum] <-> cholest-5-ene-3beta,7alpha,24(S)-triol [cytosol] | several | 6.2.1.7 | - | -
XOLTRI24te: 24 Trihydroxy Cholesterol Transport | cholest-5-ene-3beta,7alpha,24(S)-triol [cytosol] <-> cholest-5-ene-3beta,7alpha,24(S)-triol [extracellular] | several | 6.2.1.7 | - | -
XOLTRI25tc: 25 Trihydroxy Cholesterol Transport | cholest-5-ene-3beta,7alpha,25-triol [endoplasmic reticulum] <-> cholest-5-ene-3beta,7alpha,25-triol [cytosol] | several | 6.2.1.7 | - | -
XOLTRI25te: 25 Trihydroxy Cholesterol Transport | cholest-5-ene-3beta,7alpha,25-triol [cytosol] <-> cholest-5-ene-3beta,7alpha,25-triol [extracellular] | several | 6.2.1.7 | - | -
XOLTRI27tc: 27 Trihydroxy Cholesterol Transport | cholest-5-ene-3beta,7alpha,27-triol [endoplasmic reticulum] <-> cholest-5-ene-3beta,7alpha,27-triol [cytosol] | several | - | - | -
XOLTRI27te: 27 Trihydroxy Cholesterol Transport | cholest-5-ene-3beta,7alpha,27-triol [cytosol] <-> cholest-5-ene-3beta,7alpha,27-triol [extracellular] | several | - | - | -
r0931: Transport Reaction | arachidonate [lysosome] -> arachidonate [endoplasmic reticulum] | several | - | - | 11023036, 12739169, 12856180, 12883891, 1554704, 18021224, 4553030, 793184, 8725559, 8781017
r0936: Transport Reaction | palmitate [lysosome] -> palmitate [endoplasmic reticulum] | several | - | - | 11023036, 12739169, 12856180, 12883891, 1554704, 18021224, 4553030, 793184, 8725559, 8781017
r0983: Solute Carrier Family 27 (Fatty Acid Transporter), Member 5 Tcdb:4.C.1.1.5 Tcdb:4.C.1.1.8 | stearidonic acid [lysosome] -> stearidonic acid [endoplasmic reticulum] | several | - | SLC27A5 | 11023036, 12739169, 12856180, 12883891, 1554704, 18021224, 4553030, 793184, 8725559, 8781017
r0986: Vesicular Transport | linoleate [lysosome] -> linoleate [endoplasmic reticulum] | several | - | - | 11023036, 12739169, 12856180, 12883891, 1554704, 18021224, 4553030, 793184, 8725559, 8781017
r0988: Postulated Transport Reaction | lanosterol [endoplasmic reticulum] -> lanosterol [peroxisome] | several | - | - | 11023036, 12739169, 12856180, 12883891, 1554704, 18021224, 4553030, 793184, 8725559, 8781017
r0989: Postulated Transport Reaction | choloyl-CoA [endoplasmic reticulum] <-> choloyl-CoA [cytosol] | several | - | - | 10884298, 6469982
HMR_1656 | choloyl-CoA [cytosol] <-> choloyl-CoA [peroxisome] | several | - | - | 10884298, 6469982
HMR_7758: HMR 7758 | choloyl-CoA [cytosol] + H+ [inner mitochondria] -> choloyl-CoA [mitochondria] + H+ [mitochondria] | several | - | DBI | -
r1012: Postulated Transport Reaction | 25(R)DHCA-CoA [endoplasmic reticulum] + ATP [endoplasmic reticulum] + H2O [endoplasmic reticulum] -> 25(R)DHCA-CoA [peroxisome] + ADP [endoplasmic reticulum] + H+ [endoplasmic reticulum] + Pi [endoplasmic reticulum] | several | - | - | 12543708, 17034878
r1017: Vesicular Transport | ATP [peroxisome] + H2O [peroxisome] + taurocholate [peroxisome] -> ADP [peroxisome] + H+ [peroxisome] + Pi [peroxisome] + taurocholate [extracellular] | several | - | - | 12663868, 14716480, 15209530, 15297262, 1599411, 17416343, 9068608
r1021: Postulated Transport Reaction | 3alpha,7alpha-dihydroxy-5beta-cholest-24-enoyl-CoA [mitochondria] <-> 3alpha,7alpha-dihydroxy-5beta-cholest-24-enoyl-CoA [cytosol] | several | - | - | 10884298, 6469982
r1029: Vesicular Transport | ATP [peroxisome] + H2O [peroxisome] + taurochenodeoxycholate [peroxisome] -> ADP [peroxisome] + H+ [peroxisome] + Pi [peroxisome] + taurochenodeoxycholate [extracellular] | several | - | - | 15297262, 17416343
r1298: Vesicular Transport | gamma-linolenate [lysosome] -> gamma-linolenate [endoplasmic reticulum] | several | 3.1.1.13 | - | 11023036, 12739169, 12856180, 12883891, 1554704, 18021224, 4553030, 793184, 8725559, 8781017
r1301: Vesicular Transport | oleate [lysosome] -> oleate [endoplasmic reticulum] | several | 3.1.1.13 | - | 11023036, 12739169, 12856180, 12883891, 1554704, 18021224, 4553030, 793184, 8725559, 8781017
r1303: Vesicular Transport | palmitolate [lysosome] -> palmitolate [endoplasmic reticulum] | several | 3.1.1.13 | - | 11023036, 12739169, 12856180, 12883891, 1554704, 18021224, 4553030, 793184, 8725559, 8781017
r1364: Vesicular Transport | linolenate [lysosome] -> linolenate [endoplasmic reticulum] | several | - | - | 11023036, 12739169, 12856180, 12883891, 1554704, 18021224, 4553030, 793184, 8725559, 8781017
r1367: Vesicular Transport | dihomo-gamma-linolenate [lysosome] -> dihomo-gamma-linolenate [endoplasmic reticulum] | several | - | - | 11023036, 12739169, 12856180, 12883891, 1554704, 18021224, 4553030, 793184, 8725559, 8781017
r1421: Free Diffusion | formaldehyde [extracellular] <-> formaldehyde [cytosol] | several | 4.2.1.1 | - | 10938543, 11493685, 12713833, 12747791, 14640555, 17259996, 17504134, 17826101, 7011879, 7672338
HMR_8532 | formaldehyde [cytosol] <-> formaldehyde [mitochondria] | several | - | - | -
HMR_3867: HMR 3867 | formaldehyde [cytosol] <-> formaldehyde [peroxisome] | several | - | - | -
HMR_8531 | formaldehyde [cytosol] <-> formaldehyde [lysosome] | several | - | - | -
r1423: Facilitated Diffusion | Pi [cytosol] -> Pi [extracellular] | several | 4.2.1.1 | - | 10938543, 11493685, 12713833, 12747791, 14640555, 17259996, 17504134, 17826101, 7011879, 7672338
r1441: Active Transport | thioredoxin [cytosol] -> thioredoxin [mitochondria] | several | 3.4.19.9 | - | 12930836, 16288981, 911815
r1468: Postulated Transport Reaction | palmitoleoyl-CoA [cytosol] <-> palmitoleoyl-CoA [mitochondria] | several | 2.3.1.86 | - | -
r1526: ATP-Binding Cassette (ABC) Tcdb:3.A.1.211.1 | ATP [cytosol] + H2O [cytosol] + Gm4-Pool [cytosol] -> ADP [cytosol] + H+ [cytosol] + Pi [cytosol] + Gm4-Pool [extracellular] | several | 1.3.1.27 | ABCA1 | 16858612
r2537: Utilized Transport | gamma-linolenoyl-CoA [cytosol] <-> gamma-linolenoyl-CoA [endoplasmic reticulum] | several | - | - | 10049700, 10574970, 11389679, 11557028, 11564694, 12824232, 12930836, 14574404, 16288981, 911815
r2538: Utilized Transport | dihomo-gamma-linolenoyl-CoA [cytosol] <-> dihomo-gamma-linolenoyl-CoA [endoplasmic reticulum] | several | - | - | 10049700, 10574970, 11389679, 11557028, 11564694, 12824232, 12930836, 14574404, 16288981, 911815
PIt8: Phosphate Transport In/Out via Na+ Symporter | 1.5 Na+ [extracellular] + Pi [extracellular] <-> 1.5 Na+ [cytosol] + Pi [cytosol] | several | - | SLC20A1 or SLC20A2 | 12759754
C2tcx: Transport of Acetylcarnitine from Peroxisomes to Cytosol | O-acetylcarnitine [peroxisome] <-> O-acetylcarnitine [cytosol] | several | - | SLC25A20 | -
ACRNtm: O-Acetylcarnintine Transport into Mitochondria via Diffusion | O-acetylcarnitine [cytosol] <-> O-acetylcarnitine [mitochondria] | several | 3.1.3.2 | SLC25A20 | 14598172, 977593
ACRNte: Transport of O-Acetylcarnitine | Na+ [cytosol] + O-acetylcarnitine [cytosol] <-> Na+ [extracellular] + O-acetylcarnitine [extracellular] | several | - | SLC22A5 | -